# Cyanoamino acid metabolism - Blastococcus saxobsidens
KEGG pathway bsd00460
Organism: Blastococcus saxobsidens (Prokaryotes > Bacteria > Actinomycetota > Blastococcus)
Projected from a reference pathway through KEGG orthologs, so not all of it need apply to this organism.
Class: Metabolism > Metabolism of other amino acids

[Reactions]
- L-Asparagine => L-Aspartate. L-Asparagine + H2O <=> L-Aspartate + Ammonia (R00485, EC 3.5.1.1). Catalysed by L-asparaginase: ansA (BLASA_3116).
- Glycine <=> L-Serine. 5,10-Methylenetetrahydrofolate + Glycine + H2O <=> Tetrahydrofolate + L-Serine (R00945, EC 2.1.2.1). Catalysed by glycine hydroxymethyltransferase: glyA (BLASA_3927).
